# Chlorocyclohexane and chlorobenzene degradation - Acinetobacter soli
KEGG pathway asol00361
Organism: Acinetobacter soli (Prokaryotes > Bacteria > other Gammaproteobacteria > Acinetobacter)
Derived from the reference map by orthology, which does not show that the pathway is active here.
Class: Metabolism > Xenobiotics biodegradation and metabolism

Reactions
* 2,5-Dichloro-carboxymethylenebut-2-en-4-olide => 2,5-Dichloro-4-oxohex-2-enedioate. 2,5-Dichloro-carboxymethylenebut-2-en-4-olide + H2O <=> 2,5-Dichloro-4-oxohex-2-enedioate (R06835, EC 3.1.1.45). Catalysed by carboxymethylenebutenolidase: BEN76_01175.
* cis-2-Chloro-4-carboxymethylenebut-2-en-1,4-olide => 2-Chloromaleylacetate. cis-2-Chloro-4-carboxymethylenebut-2-en-1,4-olide + H2O <=> 2-Chloromaleylacetate (R05511, EC 3.1.1.45). Catalysed by carboxymethylenebutenolidase: BEN76_01175.
* trans-4-Carboxymethylenebut-2-en-4-olide => 2-Maleylacetate. trans-4-Carboxymethylenebut-2-en-4-olide + H2O <=> 2-Maleylacetate (R06838, EC 3.1.1.45). Catalysed by carboxymethylenebutenolidase: BEN76_01175.
* 4-Chlorocatechol => 3-Chloro-cis,cis-muconate. 4-Chlorocatechol + Oxygen <=> 3-Chloro-cis,cis-muconate (R04258, EC 1.13.11.1). Catalysed by catechol 1,2-dioxygenase: BEN76_06755.
* cis-4-Carboxymethylenebut-2-en-4-olide => 2-Maleylacetate. cis-4-Carboxymethylenebut-2-en-4-olide + H2O <=> 2-Maleylacetate (R03893, EC 3.1.1.45). Catalysed by carboxymethylenebutenolidase: BEN76_01175.
* 3-Chloro-cis,cis-muconate => Protoanemonin. 3-Chloro-cis,cis-muconate <=> Protoanemonin + Hydrochloric acid + CO2 (R05390, EC 5.5.1.1). Catalysed by muconate cycloisomerase: BEN76_06735.
* Protoanemonin => cis-Acetylacrylate. Protoanemonin + H2O <=> cis-Acetylacrylate (R05510, EC 3.1.1.45). Catalysed by carboxymethylenebutenolidase: BEN76_01175.
* Tetrachlorocatechol => Tetrachloro-cis,cis-muconate. Tetrachlorocatechol + Oxygen <=> Tetrachloro-cis,cis-muconate (R09134, EC 1.13.11.1). Catalysed by catechol 1,2-dioxygenase: BEN76_06755.
* 2,3,5-Trichlorodienelactone => 2,3,5-Trichloromaleylacetate. 2,3,5-Trichlorodienelactone + H2O <=> 2,3,5-Trichloromaleylacetate (R09136, EC 3.1.1.45). Catalysed by carboxymethylenebutenolidase: BEN76_01175.
